anthocyanin biosynthesis

Organism: Zea mays NC358
Source: MaizeGDB_E2P2_NC358 E2P2 pathway table (computationally predicted pathway/genome database)

Reactions in order:
1. a (2R,3S,4S)-leucoanthocyanidin + 2-oxoglutarate + dioxygen + H+ => an anthocyanidin with a 3-hydroxy group + succinate + CO2 + 2 H2O (EC 1.14.11.19; RXN-17677)
   no enzyme is linked to this step in the database
2. UDP-α-D-glucose + an anthocyanidin with a 3-hydroxy group => an anthocyanidin-3-O-β-D-glucoside + UDP + H+ (EC 2.4.1.115; 2.4.1.115-RXN)
   enzyme: anthocyanidin 3-O-glucosyltransferase, encoded by Zm00037ab081580, Zm00037ab107760, Zm00037ab187090, Zm00037ab191900, Zm00037ab198690, Zm00037ab198780, Zm00037ab292260, Zm00037ab326570, Zm00037ab378260

Genes (9): Zm00037ab081580, Zm00037ab107760, Zm00037ab187090, Zm00037ab191900, Zm00037ab198690, Zm00037ab198780, Zm00037ab292260, Zm00037ab326570, Zm00037ab378260

Identifier: PWY-5125
Synonyms: cyanidin 3-O-glucoside biosynthesis
Pathway class: Anthocyanin Biosynthesis
Linked pathways: leucopelargonidin and leucocyanidin biosynthesis; (2R,3S,4S)-leucopelargonidin -> leucopelargonidin and leucocyanidin biosynthesis; (2R,3S,4S)-leucocyanidin -> leucopelargonidin and leucocyanidin biosynthesis
Evidence in the reference record: experimental
References: PMID 11130659, 14561507, 16084717, 15282635, 12828368, 11960739, 11820759, 14552794, 16106293, 11796114, 16494872, 10074715, 11316805, 12240335, 15647808, 15807784, 8819318, 11743081, 3970546, 16464150, 15882656, 12586894, 10938372, 14675436, 11117881, 12789508, 15860424

Summary (from the reference record of this pathway):
General background: Anthocyanins are water-soluble, secondary plant products that constitute a major subgroup (about 15 to 20%) of flavonoids. Almost all vascular plants possess basic anthocyanins such as pelargonidin-3-O-glucoside and cyaniding-3-O-glucoside (this pathway) responsible for the red to magenta coloration of flowers and fruits and delphinidin-3-O-glucoside (anthocyanin biosynthesis (delphinidin 3-O-glucoside)) introducing blue tones to the floral organs of plants [PMID 11130659]. Anthocyanins play important roles as pigments of flowers and fruits in numerous plants across the plant kingdom to attract insects for pollination and act as protectants against UV-B irradiation [PMID 14561507]. They also exhibit anti-oxidant activities and therefore may serve as potential anticancer [PMID 16084717] and anti-arteriosclerosis compounds in human health [PMID 15282635] [PMID 12828368] [PMID 11960739]. Anthocyanines constitute biological active metabolites that also modulate inter-species relationships being intimately connected with the co-existence of plants with, e.g. insects, mammals, and birds [PMID 11820759]. About the pathway: Enzymes: The crucial step in this pathway is the oxidation of leucoanthocyanidins to generate respective cyanidins. Despite of intensive research over the last years (e.g. [PMID 14552794] [PMID 16106293]) this enzymatic step is still not completely understood and requires further study. Anthocyanidin synthase (ANS), a 2-oxoglutarate iron-dependent oxygenase, catalyzes the penultimate step in the biosynthesis of the anthocyanin class of flavonoids [PMID 11796114]. Anthocyanidin synthase catalyzes the in vitro conversion of leucoanthocyanidins to dihydroflavonol and flavonol intermediates (cis- and trans-isoforms) and to a minor degree anthocyanidins. In addition, (+)-catechin was found to be accepted by the ANS forming a 4,4-dimer of the oxidized (+)-catechin [PMID 16494872]. The formation of colored anthocyanidins such as pelargonidin and cyanidin from colorless leucoanthocyanidins (leucopelargonidin, leucocyanidin) was detected by the ANS-catalyzed reaction in the presence of ferrous ion, 2-oxoglutarate and ascorbate, being followed by acidification with HCI [PMID 10074715]. It has been shown that recombinant ANSs from several model plant species, snapdragon, petunia, torenia, and maize, catalyze the formation of anthocyanidins in vitro through a 2-oxoglutarate-dependent oxidation of corresponding leucoanthocyanidins [PMID 11316805]. Assuming that the site of initial oxidation is the same for anthocyanidin and dihydroflavonol formation, evidence is presented for initial oxidation at the C-3 position of the flavonoid C-ring and for two bifurcating steps during catalysis by anthocyanidin synthase [PMID 12240335]. It is assumed that the anthocyanidin synthase proceeds via stereospecific hydroxylation at the C-3 atom of the leucocyanidins which furthermore spontaneously dehydrate and finally form stable isomers, i.e. anthocyanidin pseudobase (3-flaven-2,3-diol). The other enzyme of the pathway, UDPG: flavonoid 3-O-glucosyltransferase (3-UGT) is considered as a final enzyme necessary for producing the earliest stable anthocyanin molecules in plant cells. Glucosylation is one of the most prominent modifications of compounds involved in plant secondary metabolism and often represents final steps within a pathway [PMID 15647808]. Flavonoid 3-O-glucosyltransferases catalyzing red to magenta colored anthocyanins have been identified in many plant genera such as Arabidopsis [PMID 15807784] and Gentiana [PMID 8819318]. Regulation: The flavonoid biosynthetic pathway belongs to one of the most intensely studied areas of plant secondary metabolism [PMID 11743081] and provides probably the best-investigated regulatory system in plants [PMID 15860424]. It has long been suggested that enzymes involved in the phenylpropanoid and flavonoid pathweay form multienzyme complexes that channel substrates towards required metabolic routes and entail a complex regulation [PMID 3970546]. Anthocyanin and proanthocyanin biosynthesis is basically regulated by transcription factors with MYB or helix-loop-helix (HLH) domains and a WD40 protein. Those proteins are able to mutually interact in response to the demand of the plant resulting in the activation of corresponding structural pigmentation genes [PMID 16464150] [PMID 15882656] [PMID 12586894]. Little is known so far what regulates the regulators, but light and plant hormones have been established to be central to the expression of anthocyanin biosynthetic genes [PMID 16464150]. Transport: Anthocyanins are known to be accumulated in vacuoles where the acidic environment finally causes the alteration from colorless to colored pigments. A growing body of evidence specifies that flavonoid synthesis takes place in the cytoplasm indicating that a transport step is involved in the overall biosynthesis scheme [PMID 16464150]. Genes encoding glutathione S-transferases (GST's) linked to the sequestration of anthocyanins into the tonoplast have been found in Petunia (AN9) [PMID 10938372], carnation [PMID 12789508] and Arabidopsis (TT19) [PMID 14675436]. Besides transporters that bind to certain anthocyanins and carry them to the vacuole special intravacuolar bodies, i.e. anthocyanic vacuolar inclusions (AVIs) have been found to be involved in the transport and/or accumulation of anthocyanins. They appear to serve as anthocyanin traps concentrating the pigments (preferentially anthocyanidin 3,5-diglycosides) to a proteinaceous matrix [PMID 11117881].
